Organism: Duganella phyllosphaerae. Proteins placed by automatic annotation (unreviewed entries).

Member: phosphatidylglycerol--prolipoprotein diacylglyceryl transferase (EC 2.5.1.145). Genes: lgt (DUPY_33420, A0A1E7WHF4)
  L-cysteinyl-[prolipoprotein] + a 1,2-diacyl-sn-glycero-3-phospho-(1'-sn-glycerol) = an S-1,2-diacyl-sn-glyceryl-L-cysteinyl-[prolipoprotein] + sn-glycerol 1-phosphate + H(+) [RHEA:56712]

Pathway: lipoprotein biosynthesis (diacylglyceryl transfer) (protein modification) in Duganella phyllosphaerae.
